TRNA-queuosine biosynthesis in Giesbergeria anulus

Class: tRNA modification. Proteins placed by automatic annotation (unreviewed entries).

Member: preQ1 synthase (EC 1.7.1.13). Genes: queF (SAMN02982919_01053, A0A1H9I922)
  7-aminomethyl-7-carbaguanine + 2 NADP(+) = 7-cyano-7-carbaguanine + 2 NADPH + 3 H(+) [RHEA:13409]
Member: tRNA-guanosine(34) preQ1 transglycosylase (EC 2.4.2.29). Genes: tgt (SAMN02982919_01810, A0A1H9LND5)
  7-aminomethyl-7-carbaguanine + guanosine(34) in tRNA = 7-aminomethyl-7-carbaguanosine(34) in tRNA + guanine [RHEA:24104]
Member: S-adenosylmethionine:tRNA ribosyltransferase-isomerase (EC 2.4.99.17). Genes: queA (SAMN02982919_01787, A0A1H9LKM1)
  7-aminomethyl-7-carbaguanosine(34) in tRNA + S-adenosyl-L-methionine = epoxyqueuosine(34) in tRNA + adenine + L-methionine + 2 H(+) [RHEA:32155]
Member: epoxyqueuosine reductase (EC 1.17.99.6). Genes: queG (SAMN02982919_02775, A0A1H9R1T5)
  epoxyqueuosine(34) in tRNA + AH2 = queuosine(34) in tRNA + A + H2O [RHEA:32159]
